A KEGG organism pathway
Organism: Treponema pallidum subsp. pallidum Nichols (Prokaryotes > Bacteria > Spirochaetota > Treponema)
Projected from a reference pathway through KEGG orthologs, so not all of it need apply to this organism.
Only part of this genome's gene assignments is listed here.

## Reactions
- Adenylyl-[sulfur-carrier protein] => Thiocarboxy-[sulfur-carrier protein]. [Enzyme]-S-sulfanylcysteine + Adenylyl-[sulfur-carrier protein] + Reduced acceptor <=> AMP + Thiocarboxy-[sulfur-carrier protein] + [Enzyme]-cysteine + Acceptor (R07461, EC 2.8.1.4). Catalysed by tRNA uracil 4-sulfurtransferase: thiI (TPANIC_0559).
- Thiamine => Thiamin diphosphate. ATP + Thiamine <=> AMP + Thiamin diphosphate (R00619, EC 2.7.6.2). Catalysed by thiamine pyrophosphokinase: TPANIC_0518.
- Thiamin diphosphate => Thiamin triphosphate. Thiamin diphosphate + ADP <=> Thiamin triphosphate + AMP (R11319, EC 2.7.4.3). Catalysed by adenylate kinase: adk (TPANIC_0595).
- D-Glyceraldehyde 3-phosphate + Pyruvate => 1-Deoxy-D-xylulose 5-phosphate. Pyruvate + D-Glyceraldehyde 3-phosphate <=> 1-Deoxy-D-xylulose 5-phosphate + CO2 (R05636, EC 2.2.1.7). Catalysed by 1-deoxy-D-xylulose-5-phosphate synthase: dxs (TPANIC_0824).
- [Enzyme]-cysteine + L-Cysteine => [Enzyme]-S-sulfanylcysteine. [Enzyme]-cysteine + L-Cysteine <=> [Enzyme]-S-sulfanylcysteine + L-Alanine (R07460, EC 2.8.1.7). Catalysed by cysteine desulfurase: nifS (TPANIC_0863).

Name of this pathway: Thiamine metabolism - Treponema pallidum subsp. pallidum Nichols
KEGG pathway tpw00730
Class: Metabolism > Metabolism of cofactors and vitamins
